Organism: Physcomitrium patens
Source: MapMan bin assignment (MapMan store resource 542)

Genes assigned to this bin (4):
pp3c8_7650v3.1, pp3c4_950v3.1, pp3c8_5490v3.1, pp3c3_31010v3.1

MapMan bin: Multi-process regulation > phosphatidylinositol and inositol phosphate system > degradation > SAC phosphoinositide phosphatase activities > SAC-group-II  phosphoinositide 3-/4-phosphatase
Identifier: 27.6.2.6.2
Parent bin: Multi-process regulation > phosphatidylinositol and inositol phosphate system > degradation > SAC phosphoinositide phosphatase activities
